EMBL GEMs Halocynthiibacter arcticus PAMC 20958, a genome-scale metabolic model of Halocynthiibacter arcticus PAMC 20958: subsystems with one or two reactions
The model file names no subsystems; reactions are grouped by the subsystem or pathway that their identifiers have in BiGG, VMH, KEGG or MetaCyc, so a group may be only a fragment of its pathway.

Aromatic Acid Breakdown
- H+ [periplasm] + 3 Hydroxyphenylacetic acid [periplasm] => H+ [cytosol] + 3 Hydroxyphenylacetic acid [cytosol]. HPA permease, encoded by WP_039003282.1.
- H+ + NADH + O2 + 3 Hydroxyphenylacetic acid => H2O + NAD+ + 3-4-Dihydroxyphenylacetate in the cytosol. HPA monooxygenase (EC 1.14.14.9), no gene assigned.

Benzoate degradation
- CoA + 3-Oxoadipyl-CoA => Acetyl-CoA + Succinyl-CoA in the cytosol. 3-oxoadipyl-CoA thiolase (EC 2.3.1.174), encoded by WP_039000299.1 or WP_039001845.1.

Carbohydrate Metabolism
- (S)-2-Acetolactate + H+ => CO2 + R Acetoin in the cytosol. Acetolactate decarboxylase (EC 4.1.1.5), no gene assigned.

Vitamins & Cofactor Biosynthesis
- Acyl carrier protein + H2O => Apoprotein + H+ + Pantetheine 4'-phosphate in the cytosol. [acyl-carrier-protein] phosphodiesterase (EC 3.1.4.14), encoded by WP_039001639.1.

Nucleotide Metabolism
- AMP + Inorganic triphosphate <=> ADP + Diphosphate in the cytosol. Adenylate kinase (Inorganic triphosphate) (EC 2.7.4.3), encoded by WP_039004061.1.
- ATP + Ammonium + UTP => ADP + CTP + 2 H+ + Phosphate in the cytosol. CTP synthase  NH3 (EC 6.3.4.2), encoded by WP_039003328.1.

Nucleotides
- DAMP + DATP <=> 2 DADP in the cytosol. Adenylate kinase (d form), encoded by WP_039004061.1.
- ATP + H+ + Sulfate => Adenosine 5'-phosphosulfate + Diphosphate in the cytosol. Sulfate adenylyltransferase (EC 2.7.7.4), encoded by WP_039004384.1.

Transport of unknown mechanism
- Acetamide [extracellular space] <=> Acetamide [cytosol]. Acetamide transport, extracellular, no gene assigned.

Purine metabolism (De novo)
- 5-amino-1-(5-phospho-D-ribosyl)imidazole + ATP + CO2 + H2O => 5-amino-1-(5-phospho-D-ribosyl)imidazole-4-carboxylate + ADP + 2 H+ + Phosphate in the cytosol. Phosphoribosylaminoimidazole carboxylase  ATP dependent, encoded by WP_039004388.1 and WP_039004389.1.

IMP Biosynthesis
- 5-amino-1-(5-phospho-D-ribosyl)imidazole + CO2 <=> 5-amino-1-(5-phospho-D-ribosyl)imidazole-4-carboxylate + H+ in the cytosol. Phosphoribosylaminoimidazole carboxylase (EC 4.1.1.21), encoded by WP_039004388.1 and WP_039004389.1.

Stickland Reaction
- 2-Oxoglutarate + D-Alanine <=> D-Glutamate + Pyruvate in the cytosol. D-alanine transaminase (EC 2.6.1.21), encoded by WP_039001860.1.

Redox Metabolism
- Formaldehyde + H2O + NAD+ => Formate + 2 H+ + NADH in the cytosol. Aldehyde dehydrogenase  formaldehyde  NAD (EC 1.2.1.46), encoded by WP_039001971.1.

ATP-driven transport
- ATP [cytosol] + H2O [cytosol] + L-Asparagine [extracellular space] => ADP [cytosol] + L-Asparagine [cytosol] + H+ [cytosol] + Phosphate [cytosol]. L-asparagine transport via ABC system, no gene assigned.

Respiratory chain
- 2 H+ [cytosol] + 2 Ferricytochrome c-553 [cytosol] + Menaquinol 6 [cytosol] => 4 H+ [extracellular space] + Menaquinone 6 [cytosol] + 2 Ferrocytochrome c-553 [cytosol]. BC10 new, no gene assigned.

Glycine, serine and threonine metabolism
- Betaine aldehyde + H2O + NAD+ => Glycine betaine + 2 H+ + NADH in the cytosol. Betaine-aldehyde dehydrogenase (EC 1.2.1.8), encoded by WP_039000178.1 or WP_039000400.1.
- L-Serine => H+ + Pyruvate + Ammonia in the cytosol. SER AL (EC 4.3.1.19), encoded by WP_039000791.1.

Alternate Carbon and Nitrogen source, Amines and Polyamines Metabolism
- Betaine aldehyde + H2O + NADP+ => Glycine betaine + 2 H+ + NADPH in the cytosol. Betaine-aldehyde dehydrogenase (EC 1.2.1.8), encoded by WP_039000178.1 or WP_039000400.1.
- H2O + Choline sulfate => Choline + H+ + Sulfate in the cytosol. CHOLINE-SULFATASE-RXN (EC 3.1.6.6), encoded by WP_062628402.1.

Aromatic Compounds Degradation, Toluene Pathway
- O2 + Catechol => 2-Hydroxymuconate semialdehyde in the cytosol. Catechol 2 3 dioxygenase (EC 1.13.11.2), no gene assigned.
- H2O + 2-Hydroxymuconate semialdehyde => Formate + 2 H+ + 2-Oxopent-4-enoate in the cytosol. 2 hydroxymuconic semi aldehyde (EC 3.7.1.9), encoded by WP_039002414.1.

ROS Detoxification
- 2 H+ + Hydrogen peroxide + 2 Ferrocytochrome c-553 => 2 H2O + 2 Ferricytochrome c-553 in the cytosol. CCP (EC 1.11.1.5), no gene assigned.

Glycerolipid Synthesis
- H2O + CDP-Diacylglycerol Hp specific => CMP + 2 H+ + Phosphatidic acid Hp specific in the cytosol. CDAPPA HP (EC 3.6.1.26), no gene assigned.
- CTP + H+ + Phosphatidic acid Hp specific <=> Diphosphate + CDP-Diacylglycerol Hp specific in the cytosol. DASYN HP (EC 2.7.7.41), encoded by WP_039000667.1.

Other function
- Choline + FAD => Betaine aldehyde + FADH2 in the cytosol. Choline dehydrogenase  FAD dependent (EC 1.1.99.1), encoded by WP_039001602.1.

Folate biosynthesis
- Dihydroneopterin => Glycolaldehyde + 2 Amino 4 hydroxy 6 hydroxymethyl 7 8 dihydropteridine in the cytosol. Dihydroneopterin aldolase, no gene assigned.
- 4-Aminobenzoate + 2 Amino 4 hydroxy 6 hydroxymethyl 7 8 dihydropteridine => Dihydropteroate + H2O in the cytosol. Dihydropteroate synthase, encoded by WP_039002573.1.

UTP/CTP de novo Synthesis
- (S)-Dihydroorotate + Menaquinone 6 <=> Orotate + Menaquinol 6 in the cytosol. DHORD3 (EC 1.3.3.1), encoded by WP_039002690.1.

Tetrahydrobiopterin
- H+ + NADH + 6,7-Dihydrobiopterin => NAD+ + Tetrahydrobiopterin in the cytosol. 6,7-dihydropteridine reductase (EC 1.5.1.34), encoded by WP_039001090.1.

Cellulose Metabolism
- 124 H2O + Celluose (n=500 repeating units, beta-1,4 glc) => 125 Cellulose (n=4 repeating units) in the extracellular space. Endoglucanase (beta-1,4 glc) (extracellular), encoded by WP_039003619.1.

Methane metabolism
- Formate + NAD+ => CO2 + NADH in the cytosol. Formate dehydrogenase (EC 1.2.1.2), encoded by WP_039001166.1 and WP_062628408.1.

Wood Ljungadhl Pathway
- CO2 + H+ + Ferredoxin (reduced form 4:2) => Formate + Ferredoxin (oxidized form 4:2) in the cytosol. Formate Dehydrogenase(Ferredoxin dependent), encoded by WP_039001166.1.

Energy Metabolism
- 2 Fe3+ [extracellular space] + Ubiquinol [cytosol] => 2 Fe2+ [extracellular space] + 2 H+ [extracellular space] + Ubiquinone [cytosol]. Quinon:iron(III) oxidoreductase, no gene assigned.
- 3 H+ [cytosol] + NADH [cytosol] + Ubiquinone [cytosol] => NAD+ [cytosol] + 2 H+ [extracellular space] + Ubiquinol [cytosol]. NADH dehydrogenase, encoded by WP_039002618.1.

Membrane bioenergetics
- FMN + H+ + NADPH => NADP+ + Flavin mononucleotide reduced in the cytosol. FMN reductase  NADPH dependent, no gene assigned.

Putative Transporters
- D-Galactarate [extracellular space] + H+ [extracellular space] <=> D-Galactarate [cytosol] + H+ [cytosol]. D-galactarte transport via proton symport, reversible, no gene assigned.

Membrane Metabolism
- 5 L Glutamyl L alanine => L-Alanine + 5-Oxoproline in the cytosol. GGLUCT2, no gene assigned.

Glyoxylate Metabolism
- Glyoxylate + H+ + NADH => Glycolate + NAD+ in the cytosol. Glycolate dehydrogenase (NAD) (EC 1.1.1.79), encoded by WP_039004375.1 or WP_039004471.1.
- Glyoxylate + H+ + NADPH => Glycolate + NADP+ in the cytosol. Glycolate dehydrogenase (NADP) (EC 1.1.1.79), encoded by WP_039004375.1 or WP_039004471.1.

Calvin cycle/Pentose phosphate pathway
- (R)-S-Lactoylglutathione <=> Reduced glutathione + Methylglyoxal in the cytosol. Glyoxalase I; Ni-dependent (EC 4.4.1.5), encoded by WP_039003313.1.

Purine metabolism
- Guanosine + H2O => Guanine + D-Ribose in the cytosol. Gnnuc (EC 3.2.2.8), encoded by WP_039000588.1.

Terpenoid backbone biosynthesis
- Hydroxymethylglutaryl CoA => Acetoacetate + Acetyl-CoA in the cytosol. Hydroxymethylglutaryl-CoA lyase (EC 4.1.3.4), encoded by WP_039000552.1.

Citrate cycle (TCA cycle)
- Isocitrate + NAD+ <=> 2-Oxoglutarate + CO2 + NADH in the cytosol. Isocitrate dehydrogenase (NAD) (EC 1.1.1.41), encoded by WP_039001681.1.

Channel-type facilitator
- Potassium [cytosol] + H+ [extracellular space] => H+ [cytosol] + Potassium [extracellular space]. Potassium transport out via proton antiport, encoded by WP_039003765.1 or WP_039003767.1 or WP_039003768.1 or WP_039003770.1 or WP_082802411.1.

1 2 Propanediol Catabolism
- CoA + NAD+ + Propanal <=> H+ + NADH + Propanoyl-CoA in the cytosol. Methylmalonate-semialdehyde dehydrogenase (propanol) (EC 1.2.1.87), encoded by WP_039002104.1.

Inositol Metabolism
- CoA + Malonate semialdehyde + NAD+ => Acetyl-CoA + CO2 + NADH in the cytosol. Methylmalonate-semialdehyde dehydrogenase (malonic semialdehyde) (EC 1.2.1.27), encoded by WP_039002104.1.

Other
- H+ + Ammonia <=> Ammonium in the cytosol. Ammomnium proton dissociation, spontaneous (no gene).

Biomass and maintenance functions
- ATP + H2O => ADP + H+ + Phosphate in the cytosol. Nucleoside-triphosphatase (ATP) (EC 3.6.4.9), encoded by WP_039001500.1 or WP_039001879.1 or WP_039002822.1.
- ATP + H2O => ADP + H+ + Phosphate in the cytosol. ATP maintenance requirement (EC 3.6.1.15, 3.6.1.3, 3.6.1.5), spontaneous (no gene).

Glutathione metabolism
- ATP + 2 H2O + 5-Oxoproline => ADP + L-Glutamate + H+ + Phosphate in the cytosol. 5-Oxoproline amidohydrolase (ATP-hydrolysing) (ir) (EC 3.5.2.9), encoded by WP_039001020.1.

Gluconeogenesis
- H+ + Pyruvate + Lipoamide => CO2 + S-Acetyldihydrolipoamide in the cytosol. Pyruvate dehydrogenase (lipoamide) (EC 1.2.4.1), encoded by WP_039002099.1.
- CoA + S-Acetyldihydrolipoamide <=> Acetyl-CoA + Dihydrolipoamide in the cytosol. Pyruvate dehydrogenase (dihydrolipoamide) reversible (EC 2.3.1.12), no gene assigned.

Phenylalanine metabolism
- H+ + L-Phenylalanine => CO2 + Phenethylamine in the cytosol. L-Phenylalanine carboxy-lyase (EC 4.1.1.53), encoded by WP_039001563.1.
- H2O + O2 + Phenethylamine => Hydrogen peroxide + Ammonium + Phenylacetaldehyde in the cytosol. Phenethylamine oxidase (EC 1.4.3.6), no gene assigned.

Homogentisate Pathway
- O2 + L-Phenylalanine + Tetrahydrobiopterin => H2O + L-Tyrosine + 6,7-Dihydrobiopterin in the cytosol. L-Phenylalanine,tetrahydrobiopterin:oxygen oxidoreductase (4-hydroxylating) Phenylalanine, tyrosine and tryptophan biosynthesis EC:1.14.16.1, encoded by WP_039000464.1.

Respiration
- ATP + Diphosphate => ADP + Inorganic triphosphate in the cytosol. Polyphosphate kinase, encoded by WP_039000151.1 or WP_039003532.1.
- ATP + Phosphate => ADP + Diphosphate in the cytosol. Polyphosphate kinase, encoded by WP_039003532.1.

Vitamin B6 metabolism
- O2 + Pyridoxine => Hydrogen peroxide + Pyridoxal in the cytosol. Pyridoxine oxidase (EC 1.4.3.5), encoded by WP_039002142.1.

Pyridoxine Metabolism
- 2 Hydrogen peroxide + Pyridoxamine => 2 H2O + Ammonium + 0.5 O2 + Pyridoxal in the cytosol. Pyridoxal oxidase (EC 1.4.3.5), encoded by WP_039002142.1.

Secondary transporters
- H+ [extracellular space] + D-Sorbitol [extracellular space] => H+ [cytosol] + D-Sorbitol [cytosol]. D sorbitol transport in via proton symport, no gene assigned.

Cofactor Metabolism
- Isochorismate + Succinic semialdehyde => 2-Succinyl-6-hydroxy-2,4-cyclohexadiene-1-carboxylate + Pyruvate in the cytosol. SHCHCS, no gene assigned.

Alanine, aspartate and glutamate metabolism
- Pyruvate + L-Serine <=> L-Alanine + Hydroxypyruvate in the cytosol. Serine-pyruvate aminotransferase (EC 2.6.1.51), encoded by WP_039004624.1 or WP_062628364.1.

Oxidoreduction of electron transfer metabolites
- H+ + NADPH + Succinyl-CoA <=> CoA + NADP+ + Succinic semialdehyde in the cytosol. Succinyl-coA reductase (NADPH) (EC 1.2.1.76), encoded by WP_038999970.1.

SUCC transport
- ATP [cytosol] + H2O [cytosol] + Succinate [extracellular space] => ADP [cytosol] + H+ [cytosol] + Phosphate [cytosol] + Succinate [cytosol]. Succinate transport via ABC system, encoded by WP_082802412.1.

Sulfur Cysteine and methionine metabolism
- 8 H+ + Sulfite + 6 Reduced ferredoxin => 3 H2O + Hydrogen sulfide + 6 Oxidized ferredoxin in the cytosol. Ferredoxin-sulfite reductase (EC 1.8.7.1), no gene assigned.

Cofactor and Prosthetic Group Metabolism
- Hydrogen peroxide + Reduced thioredoxin => 2 H2O + Oxidized thioredoxin in the cytosol. Hydrogen peroxide reductase (thioredoxin) (EC 1.11.1.16), encoded by (WP_039002159.1 and WP_039002893.1) or (WP_039002159.1 and WP_039003365.1).

Thiamine metabolism
- H2O + Thiamin => 4-Amino-5-hydroxymethyl-2-methylpyrimidine + 4-Methyl-5-(2-hydroxyethyl)-thiazole + H+ in the cytosol. Thiaminase (EC 3.5.99.2), encoded by WP_039001651.1.

Tryptophan metabolism
- 2-Oxoglutarate + L-Tryptophan <=> L-Glutamate + Indolepyruvate in the cytosol. Tryptophan transaminase (EC 2.6.1.27), encoded by WP_039000411.1 or WP_039002138.1 or WP_039003998.1.

UREA CYCLE
- 2 H+ + H2O + Urea => CO2 + 2 Ammonium in the cytosol. Urease (EC 3.5.1.5), encoded by WP_039000497.1 and WP_039000498.1 and WP_039000499.1.

Transport, ABC system
- ATP [cytosol] + H2O [cytosol] + Urea [periplasm] => ADP [cytosol] + H+ [cytosol] + Phosphate [cytosol] + Urea [cytosol]. Urea transport via ABC system (periplasm), encoded by WP_039001909.1 and WP_039001910.1 and WP_039001912.1 and WP_039001915.1 and WP_039003415.1.